Pathway: Exopolysaccharide biosynthesis - Bacillus stercoris
KEGG pathway bstr00543
Organism: Bacillus stercoris (Prokaryotes > Bacteria > Bacilli > Bacillus)
Projected from a reference pathway through KEGG orthologs, so not all of it need apply to this organism.
Class: Metabolism > Glycan biosynthesis and metabolism

Genes:
  tagO (QI003_21220): MraY family glycosyltransferase [K02851; EC 2.7.8.33, 2.7.8.35]
  cysE (QI003_00610): serine O-acetyltransferase [K00640; EC 2.3.1.30]
